Galactose metabolism in Brevundimonas lenta

Class: Carbohydrate metabolism. Proteins placed by automatic annotation (unreviewed entries).

Member: UDP-glucose 4-epimerase (EC 5.1.3.2). Genes: GGR12_002856 (A0A7W6JGX3)
  UDP-alpha-D-glucose = UDP-alpha-D-galactose [RHEA:22168]
